Target: Csf2ra
Organism: Mus musculus (translated from human by orthology)
Identifier: Q00941
Protein name: Granulocyte-macrophage colony-stimulating factor receptor subunit alpha

Regulation collected from pathway and interaction resources:
1. Csf2 (Granulocyte-macrophage colony-stimulating factor) activates Csf2ra [ACSN, CellCall, CellTalkDB, DIP, DLRP, Fantom5, Guide2Pharma, HINT, HPMR, HPRD, InnateDB, Kirouac2010, Lit-BM-17, Ramilowski2015, SIGNOR, SPIKE, STRING, UniProt, Wang, connectomeDB2020, iTALK, scConnect; PMID 10572088, 1702217, 2828352, 8910448, 9211889, 2555171, 27396825, 7957082, 18692472, 10753826, 18551128, 9187659, 2645577, 11015446, 11306493, 11777960, 11867689, 12393492, 12811837, 14610620, 19833085, 20406969, 20805416, 21765015, 22323450, 22869907, 23046136, 23331499, 24030977, 24091328, 26192618, 27216177]
2. Ikbkb acts on Csf2ra [HPRD, InnateDB, Lit-BM-17, PhosphoPoint; PMID 12637324, 17952117, 25241761]
3. Csf1 (Macrophage colony-stimulating factor 1) activates Csf2ra [SIGNOR, SignaLink3; PMID 10572088, 23331499]
4. Csf3 (Granulocyte colony-stimulating factor) activates Csf2ra [Guide2Pharma, SIGNOR, SignaLink3; PMID 10572088, 23331499]
5. Cebpa (CCAAT/enhancer-binding protein alpha) activates Csf2ra [SPIKE; PMID 15676205]
6. Chuk acts on Csf2ra [HPRD, InnateDB, PhosphoPoint; PMID 12637324]
7. Il5 (Interleukin-5) acts on Csf2ra [CellCall, Cellinker; PMID 23046136]
8. Jak2 (Tyrosine-protein kinase JAK2) activates Csf2ra [SIGNOR, Wang; PMID 8977526]
9. Kit (Mast/stem cell growth factor receptor Kit) acts on Csf2ra [HPRD, PhosphoPoint; PMID 16760463]
10. Lyn (Tyrosine-protein kinase Lyn) acts on Csf2ra [HPRD, PhosphoPoint; PMID 8943427]
11. Runx1 activates Csf2ra [SPIKE; PMID 15676205]
12. Spi1 (Transcription factor PU.1) acts on Csf2ra [KEGG, SPIKE; PMID 7565736]
13. Signalling regulators without a cited paper, each inhibits Csf2ra: Cbl, Cblb, Cblc, Ptpn6, Socs1, Socs2, Socs3, Socs4, Socs5 [Wang]
14. Signalling regulators without a cited paper, each activates Csf2ra: Prkaca, Prkacb [Wang]
15. Cebpa (CCAAT/enhancer-binding protein alpha) induces transcription of Csf2ra [ARACNe-GTEx, TRRUST, DoRothEA confidence D; PMID 7565736]
16. Spi1 (Transcription factor PU.1) induces transcription of Csf2ra [ARACNe-GTEx, DoRothEA-A, GEREDB, KEGG, PAZAR, RegNetwork, TFactS, TRED, TRRUST, DoRothEA confidence A; PMID 7565736]
17. Binding partners, no direction known: Csf2rb [HINT, HPRD, InnateDB, Wang; PMID 27396825, 9211889, 10572088, 18322230]; Csf2rb2 [HINT, HPRD, InnateDB, Wang; PMID 27396825, 9211889, 10572088, 18322230]; Pik3r1 [DOMINO, HPRD, Lit-BM-17, SPIKE; PMID 17474147, 12538575]